Regulon: AALP_AA6G110400 targets
Species: Arabis alpina
Database: PlantRegMap
Method: promoter motif matches that lie in conserved elements or pass the FunTFBS conservation filter

Targets with a functional binding site (FunTFBS) (19):
AALP_AA3G325800, AALP_AA4G174600, AALP_AA5G275700, AALP_AA4G199400, AALP_AA8G160300, AALP_AA4G170300, AALP_AA6G134900, AALP_AA1G111900, AALP_AA1G005000, AALP_AAs42893U000400, AALP_AA3G013800, AALP_AA8G509400, AALP_AA5G164400, AALP_AA3G357000, AALP_AA8G460700, AALP_AA8G317800, AALP_AA7G155100, AALP_AA6G117200, AALP_AA8G127700

Targets with a motif in a conserved element (74):
AALP_AA4G126000 AALP_AA3G048800 AALP_AA6G101900 AALP_AA5G124000 AALP_AA5G223100 AALP_AA2G158700 AALP_AA6G270900 AALP_AA1G248500 AALP_AA6G107700 AALP_AA7G219200 AALP_AA2G009400 AALP_AA6G309800 AALP_AA5G124200 AALP_AA2G095900 AALP_AA4G126500 AALP_AA8G492800 AALP_AA8G135700 AALP_AA1G219600 AALP_AA5G292000 AALP_AA5G117500 AALP_AA6G326700 AALP_AA2G117200 AALP_AA6G268700 AALP_AA3G141000 AALP_AA7G018000
AALP_AA5G059300 AALP_AA2G109200 AALP_AA6G058400 AALP_AA7G135700 AALP_AA3G328600 AALP_AA6G088400 AALP_AA1G081500 AALP_AA6G094300 AALP_AA1G197600 AALP_AA8G253100 SPL9 AALP_AA8G299100 AALP_AA7G269900 AALP_AA3G210500 AALP_AA2G000600 AALP_AA1G209500 AALP_AA3G205300 AALP_AA3G022900 AALP_AA2G126600 AALP_AA8G512200 AALP_AA3G022300 AALP_AA7G241800 AALP_AA3G326100 AALP_AA6G057200 AALP_AA2G158800
AALP_AA8G062300 AALP_AA8G291400 AALP_AA1G158600 AALP_AAs75054U000100 AALP_AA5G053100 AALP_AA5G161200 AALP_AA2G179200 AALP_AA8G054500 AALP_AA7G240600 AALP_AA5G292100 AALP_AA6G039900 AALP_AA2G035000 AALP_AA5G211600 AALP_AA1G271700 AALP_AA1G340800 AALP_AA2G057100 AALP_AA1G222600 AALP_AA7G018100 AALP_AAs61551U000500 AALP_AA6G004600 AALP_AA8G206500 AALP_AA5G001700 AALP_AA2G100000 AALP_AA8G077800
